A KEGG organism pathway
Organism: Thomasclavelia ramosa (Prokaryotes > Bacteria > other Bacillota > Thomasclavelia)
Derived from the reference map by orthology, which does not show that the pathway is active here.

Reaction sequence 1:
(1) L-Serine => O-Acetyl-L-serine. L-Serine + Acetyl-CoA <=> O-Acetyl-L-serine + CoA (R00586, EC 2.3.1.30). Catalysed by serine O-acetyltransferase: cysE (EYR00_04095).
(2) O-Acetyl-L-serine + Hydrogen sulfide => L-Cysteine. O-Acetyl-L-serine + Hydrogen sulfide <=> L-Cysteine + Acetate (R00897, EC 2.5.1.47). Catalysed by cysteine synthase: cysK (EYR00_05460), cysK (EYR00_05465).

Further reactions:
Adenylyl sulfate => 3'-Phosphoadenylyl sulfate. ATP + Adenylyl sulfate <=> ADP + 3'-Phosphoadenylyl sulfate (R00509, EC 2.7.1.25). Catalysed by adenylylsulfate kinase: EYR00_00555.
Sulfite <=> Hydrogen sulfide. Hydrogen sulfide + 3 NADP+ + 3 H2O <=> Sulfite + 3 NADPH + 3 H+ (R00858, EC 1.8.1.2). Catalysed by anaerobic sulfite reductase subunit C: asrC (EYR00_00850); anaerobic sulfite reductase subunit A: asrA (EYR00_00840); anaerobic sulfite reductase subunit B: asrB (EYR00_00845).
3'-Phosphoadenylyl sulfate => Adenylyl sulfate. 3'-Phosphoadenylyl sulfate + H2O <=> Adenylyl sulfate + Orthophosphate (R00508, EC 3.1.3.7). Catalysed by bifunctional oligoribonuclease and PAP phosphatase NrnA: EYR00_07235.
Sulfite <=> Hydrogen sulfide. Sulfite + 3 NADH + 3 H+ <=> Hydrogen sulfide + 3 NAD+ + 3 H2O (R10146). Catalysed by anaerobic sulfite reductase subunit C: asrC; anaerobic sulfite reductase subunit A: asrA; anaerobic sulfite reductase subunit B: asrB.
O-Succinyl-L-homoserine + Hydrogen sulfide => Succinate + L-Homocysteine. O-Succinyl-L-homoserine + Hydrogen sulfide <=> L-Homocysteine + Succinate (R01288, EC 2.5.1.48). Catalysed by cystathionine gamma-synthase: EYR00_02530.
Thiosulfate => Sulfite. Thiosulfate + Cyanide ion <=> Sulfite + Thiocyanate (R01931, EC 2.8.1.1). Catalysed by thiosulfate sulfurtransferase: EYR00_14130.
L-Homoserine => O-Succinyl-L-homoserine. Succinyl-CoA + L-Homoserine <=> CoA + O-Succinyl-L-homoserine (R01777, EC 2.3.1.46). Catalysed by homoserine O-succinyltransferase/O-acetyltransferase: metA (EYR00_05385).

This pathway is Sulfur metabolism - Thomasclavelia ramosa.
KEGG pathway erm00920
Class: Metabolism > Energy metabolism

Modules complete in this genome:
Cysteine biosynthesis, serine => cysteine (M00021)
